# Tyrosine metabolism - Sphingobacterium mizutaii
KEGG pathway smiz00350
Organism: Sphingobacterium mizutaii (Prokaryotes > Bacteria > Bacteroidota > Sphingobacterium)
Genes are placed on KEGG's reference pathway by orthology. The organism may not use every step.
Only part of this genome's gene assignments is listed here.
Class: Metabolism > Amino acid metabolism

Tyrosine degradation, tyrosine => homogentisate (module M00044, partly present)
1. L-Tyrosine <=> 3-(4-Hydroxyphenyl)pyruvate. L-Tyrosine + 2-Oxoglutarate <=> 3-(4-Hydroxyphenyl)pyruvate + L-Glutamate (R00734, EC 2.6.1.1, 2.6.1.9). Catalysed by aspartate aminotransferase: 4412673_01976, aspC (4412673_02173); histidinol-phosphate aminotransferase: hisC (4412673_00467).
2. 3-(4-Hydroxyphenyl)pyruvate => Homogentisate. 3-(4-Hydroxyphenyl)pyruvate + Oxygen <=> Homogentisate + CO2 (R02521, EC 1.13.11.27). Catalysed by 4-hydroxyphenylpyruvate dioxygenase: hpd (4412673_02778).
3. Homogentisate => 4-Maleylacetoacetate. Homogentisate + Oxygen <=> 4-Maleylacetoacetate (R02519, EC 1.13.11.5). Catalysed by homogentisate 1,2-dioxygenase: 4412673_02779.
4. 4-Maleylacetoacetate => 4-Fumarylacetoacetate. Reaction R03181.
5. 4-Fumarylacetoacetate => Acetoacetate + Fumarate. Acetoacetate + Fumarate <=> 4-Fumarylacetoacetate + H2O (R01364, EC 3.7.1.2). Catalysed by fumarylacetoacetate (FAA) hydrolase: 4412673_02781.

Further reactions
* L-Tyrosine <=> Phenol. L-Tyrosine + H2O <=> Phenol + Pyruvate + Ammonia (R00728, EC 4.1.99.2). Catalysed by tyrosine phenol-lyase: tpl_2 (4412673_01210).
* Tyramine => 4-Hydroxyphenylacetaldehyde. Tyramine + H2O + Oxygen <=> 4-Hydroxyphenylacetaldehyde + Ammonia + Hydrogen peroxide (R02382, EC 1.4.3.4). Catalysed by monoamine oxidase: puo (4412673_01663).
* 2,4-Dihydroxyhept-2-enedioate => Succinate semialdehyde. Succinate semialdehyde + Pyruvate <=> 2,4-Dihydroxyhept-2-enedioate (R01647, EC 4.1.2.52). Catalysed by 4-hydroxy-2-oxoheptanedioate aldolase: garL (4412673_01373).
* Succinate semialdehyde => Succinate. Succinate semialdehyde + NAD+ + H2O <=> Succinate + NADH + H+ (R00713, EC 1.2.1.16). Catalysed by succinate-semialdehyde dehydrogenase / glutarate-semialdehyde dehydrogenase: gabD (4412673_00859).
* Succinate semialdehyde => Succinate. Succinate semialdehyde + NADP+ + H2O <=> Succinate + NADPH + H+ (R00714, EC 1.2.1.16, 1.2.1.79). Catalysed by succinate-semialdehyde dehydrogenase / glutarate-semialdehyde dehydrogenase: gabD.
* Dopamine => 3,4-Dihydroxyphenylacetaldehyde. Dopamine + H2O + Oxygen <=> 3,4-Dihydroxyphenylacetaldehyde + Ammonia + Hydrogen peroxide (R04300, EC 1.4.3.4). Catalysed by monoamine oxidase: puo.
* 3-Methoxytyramine => 3-Methoxy-4-hydroxyphenylacetaldehyde. 3-Methoxytyramine + H2O + Oxygen <=> 3-Methoxy-4-hydroxyphenylacetaldehyde + Hydrogen peroxide + Ammonia (R04890, EC 1.4.3.4). Catalysed by monoamine oxidase: puo.
* L-Noradrenaline => 3,4-Dihydroxymandelaldehyde. L-Noradrenaline + H2O + Oxygen <=> 3,4-Dihydroxymandelaldehyde + Ammonia + Hydrogen peroxide (R02532, EC 1.4.3.4). Catalysed by monoamine oxidase: puo.
* L-Normetanephrine => 3-Methoxy-4-hydroxyphenylglycolaldehyde. L-Normetanephrine + H2O + Oxygen <=> 3-Methoxy-4-hydroxyphenylglycolaldehyde + Ammonia + Hydrogen peroxide (R04893, EC 1.4.3.4). Catalysed by monoamine oxidase: puo.
* L-Adrenaline => 3,4-Dihydroxymandelaldehyde. L-Adrenaline + H2O + Oxygen <=> 3,4-Dihydroxymandelaldehyde + Methylamine + Hydrogen peroxide (R02919, EC 1.4.3.4). Catalysed by monoamine oxidase: puo.
* L-Metanephrine => 3-Methoxy-4-hydroxyphenylglycolaldehyde. L-Metanephrine + H2O + Oxygen <=> 3-Methoxy-4-hydroxyphenylglycolaldehyde + Hydrogen peroxide + Methylamine (R04894, EC 1.4.3.4). Catalysed by monoamine oxidase: puo.
